One subsystem of AGORA2 Alcaligenes faecalis subsp faecalis NBRC 13111, a genome-scale metabolic model of Alcaligenes faecalis subsp faecalis NBRC 13111, version 2.01: 315 reactions (part 1 of 2).

1. meso-2,6-Diaminoheptanedioate diffusion extracellular to periplasm
   meso-2,6-Diaminoheptanedioate [extracellular space] ⇌ meso-2,6-Diaminoheptanedioate [periplasm]

2. meso-2,6-Diaminoheptanedioate transport via proton symport, reversible, periplasmatic
   meso-2,6-Diaminoheptanedioate [periplasm] + H+ [periplasm] ⇌ meso-2,6-Diaminoheptanedioate [cytosol] + H+ [cytosol]

3. 2-Demethylmenaquinone 8 diffusion extracellular to periplasm
   2-Demethylmenaquinone 8 [extracellular space] ⇌ 2-Demethylmenaquinone 8 [periplasm]

4. 2-Demethylmenaquinone 8 uptake via ABC transporter, periplasmatic
   2-Demethylmenaquinone 8 [periplasm] + ATP [cytosol] + H2O [cytosol] → 2-Demethylmenaquinone 8 [cytosol] + ADP [cytosol] + H+ [cytosol] + phosphate [cytosol]

5. 2-Hydroxyphenylacetate diffusion extracellular to periplasm
   2-Hydroxyphenylacetate [extracellular space] ⇌ 2-Hydroxyphenylacetate [periplasm]

6. 2-Hydroxyphenylacetate transport in via proton symport reversible, periplasmatic
   2-Hydroxyphenylacetate [periplasm] + H+ [periplasm] ⇌ 2-Hydroxyphenylacetate [cytosol] + H+ [cytosol]

7. L-dopa diffusion extracellular to periplasm
   L-dopa [extracellular space] ⇌ L-dopa [periplasm]

8. L-Dopa transport in via proton symport, periplasmatic
   L-dopa [periplasm] + H+ [periplasm] → L-dopa [cytosol] + H+ [cytosol]

9. 3-methyl-2-oxopentanoate diffusion extracellular to periplasm
   3-methyl-2-oxopentanoate [extracellular space] ⇌ 3-methyl-2-oxopentanoate [periplasm]

10. 3-Methyl-2-oxopentanoate transport via proton symport reversible, periplasmatic
   3-methyl-2-oxopentanoate [periplasm] + H+ [periplasm] ⇌ 3-methyl-2-oxopentanoate [cytosol] + H+ [cytosol]

11. 4-Aminobenzoate diffusion extracellular to periplasm
   4-Aminobenzoate [extracellular space] ⇌ 4-Aminobenzoate [periplasm]

12. 4-aminobenzoic acid transport via proton symport, periplasmatic
   4-Aminobenzoate [periplasm] + H+ [periplasm] → 4-Aminobenzoate [cytosol] + H+ [cytosol]

13. 5-hydroxy-L-tryptophan diffusion extracellular to periplasm
   5-hydroxy-L-tryptophan [extracellular space] ⇌ 5-hydroxy-L-tryptophan [periplasm]

14. L-Dopa transport in via proton symport, periplasmatic
   5-hydroxy-L-tryptophan [periplasm] + H+ [periplasm] → 5-hydroxy-L-tryptophan [cytosol] + H+ [cytosol]

15. acetoacetate diffusion extracellular to periplasm
   Acetoacetate [extracellular space] ⇌ Acetoacetate [periplasm]

16. Acetoacetate Transport via Proton Symport, periplasmatic
   Acetoacetate [periplasm] + H+ [periplasm] ⇌ Acetoacetate [cytosol] + H+ [cytosol]

17. N-acetyl-D-glucosamine diffusion extracellular to periplasm
   N-acetyl-D-glucosamine [extracellular space] ⇌ N-acetyl-D-glucosamine [periplasm]

18. N-Acetyl-D-glucosamine transport via PEP:Pyr PTS, periplasmatic
   N-acetyl-D-glucosamine [periplasm] + Phosphoenolpyruvate [cytosol] → N-acetyl-D-glucosamine 6-phosphate(2-) [cytosol] + Pyruvate [cytosol]

19. acetate diffusion extracellular to periplasm
   Acetate [extracellular space] ⇌ Acetate [periplasm]

20. acetate transporter, periplasmatic
   Acetate [periplasm] ⇌ Acetate [cytosol]

21. Adenosylcobalamin diffusion extracellular to periplasm
   Adenosylcobalamin [extracellular space] ⇌ Adenosylcobalamin [periplasm]

22. Adenosylcobalamin transport via ABC system, periplasmatic
   Adenosylcobalamin [periplasm] + ATP [cytosol] + H2O [cytosol] → Adenosylcobalamin [cytosol] + ADP [cytosol] + H+ [cytosol] + phosphate [cytosol]

23. L-alanyl-L-aspartate diffusion extracellular to periplasm
   L-alanyl-L-aspartate [extracellular space] ⇌ L-alanyl-L-aspartate [periplasm]

24. L-alanyl-L-aspartate transport via ABC system, periplasmatic
   L-alanyl-L-aspartate [periplasm] + ATP [cytosol] + H2O [cytosol] → ADP [cytosol] + L-alanyl-L-aspartate [cytosol] + H+ [cytosol] + phosphate [cytosol]

25. L-alanyl-L-glutamine diffusion extracellular to periplasm
   L-alanyl-L-glutamine [extracellular space] ⇌ L-alanyl-L-glutamine [periplasm]

26. L-alanyl-L-glutamine transport via ABC system, periplasmatic
   L-alanyl-L-glutamine [periplasm] + ATP [cytosol] + H2O [cytosol] → ADP [cytosol] + L-alanyl-L-glutamine [cytosol] + H+ [cytosol] + phosphate [cytosol]

27. L-alanyl-L-glutamate diffusion extracellular to periplasm
   L-alanyl-L-glutamate [extracellular space] ⇌ L-alanyl-L-glutamate [periplasm]

28. L-alanyl-L-glutamate transport via ABC system, periplasmatic
   L-alanyl-L-glutamate [periplasm] + ATP [cytosol] + H2O [cytosol] → ADP [cytosol] + L-alanyl-L-glutamate [cytosol] + H+ [cytosol] + phosphate [cytosol]

29. L-alanylglycine diffusion extracellular to periplasm
   L-alanylglycine [extracellular space] ⇌ L-alanylglycine [periplasm]

30. L-alanylglycine transport via ABC system, periplasmatic
   L-alanylglycine [periplasm] + ATP [cytosol] + H2O [cytosol] → ADP [cytosol] + L-alanylglycine [cytosol] + H+ [cytosol] + phosphate [cytosol]

31. L-alanyl-L-histidine diffusion extracellular to periplasm
   L-alanyl-L-histidine [extracellular space] ⇌ L-alanyl-L-histidine [periplasm]

32. L-alanyl-L-histidine transport via ABC system, periplasmatic
   L-alanyl-L-histidine [periplasm] + ATP [cytosol] + H2O [cytosol] → ADP [cytosol] + L-alanyl-L-histidine [cytosol] + H+ [cytosol] + phosphate [cytosol]

33. L-alanyl-L-leucine diffusion extracellular to periplasm
   L-alanyl-L-leucine [extracellular space] ⇌ L-alanyl-L-leucine [periplasm]

34. L-alanyl-L-leucine transport via ABC system, periplasmatic
   L-alanyl-L-leucine [periplasm] + ATP [cytosol] + H2O [cytosol] → ADP [cytosol] + L-alanyl-L-leucine [cytosol] + H+ [cytosol] + phosphate [cytosol]

35. L-alanyl-L-threonine diffusion extracellular to periplasm
   L-alanyl-L-threonine [extracellular space] ⇌ L-alanyl-L-threonine [periplasm]

36. L-alanyl-L-threonine transport via ABC system, periplasmatic
   L-alanyl-L-threonine [periplasm] + ATP [cytosol] + H2O [cytosol] → ADP [cytosol] + L-alanyl-L-threonine [cytosol] + H+ [cytosol] + phosphate [cytosol]

37. D-alanine diffusion extracellular to periplasm
   D-alanine [extracellular space] ⇌ D-alanine [periplasm]

38. D-Alanine Transport via Proton Symport, periplasmatic
   D-alanine [periplasm] + H+ [periplasm] ⇌ D-alanine [cytosol] + H+ [cytosol]

39. L-alanine diffusion extracellular to periplasm
   L-alanine [extracellular space] ⇌ L-alanine [periplasm]

40. L-Alanine Reversible Transport via Proton Symport, periplasmatic
   L-alanine [periplasm] + H+ [periplasm] ⇌ L-alanine [cytosol] + H+ [cytosol]

41. Arbutin diffusion extracellular to periplasm
   Arbutin [extracellular space] ⇌ Arbutin [periplasm]

42. arbutin transport via PEP:Pyr PTS, periplasmatic
   Arbutin [periplasm] + Phosphoenolpyruvate [cytosol] → Arbutin 6-phosphate [cytosol] + Pyruvate [cytosol]

43. L-arginine diffusion extracellular to periplasm
   L-arginine [extracellular space] ⇌ L-arginine [periplasm]

44. L-arginine transport via ABC system, periplasmatic, EC 3.6.3.21
   L-arginine [periplasm] + ATP [cytosol] + H2O [cytosol] → ADP [cytosol] + L-arginine [cytosol] + H+ [cytosol] + phosphate [cytosol]

45. arsenite diffusion extracellular to periplasm
   arsenite [extracellular space] ⇌ arsenite [periplasm]

46. arsenite transport via diffusion, periplasmatic
   arsenite [periplasm] ⇌ arsenite [cytosol]

47. arsenate diffusion extracellular to periplasm
   arsenate [extracellular space] ⇌ arsenate [periplasm]

48. Arsenate transport via permease, periplasmatic
   arsenate [periplasm] ⇌ arsenate [cytosol]

49. L-aspartate diffusion extracellular to periplasm
   L-aspartate [extracellular space] ⇌ L-aspartate [periplasm]

50. L-aspartate transport via ABC system, periplasmatic, EC 3.6.3.21
   L-aspartate [periplasm] + ATP [cytosol] + H2O [cytosol] → ADP [cytosol] + L-aspartate [cytosol] + H+ [cytosol] + phosphate [cytosol]

51. L-aspartate reversible transport via proton symport, periplasmatic
   L-aspartate [periplasm] + H+ [periplasm] ⇌ L-aspartate [cytosol] + H+ [cytosol]

52. (R)-3-hydroxybutyrate diffusion extracellular to periplasm
   (R)-3-hydroxybutyrate [extracellular space] ⇌ (R)-3-hydroxybutyrate [periplasm]

53. Transport of (R)-3-hydroxybutanoate [extraorganism-cytosol](passive), periplasmatic
   (R)-3-hydroxybutyrate [periplasm] ⇌ (R)-3-hydroxybutyrate [cytosol]

54. butanesulfonate diffusion extracellular to periplasm
   butanesulfonate [extracellular space] ⇌ butanesulfonate [periplasm]

55. butanesulfonate transport via ABC system, periplasmatic
   ATP [cytosol] + butanesulfonate [periplasm] + H2O [cytosol] → ADP [cytosol] + butanesulfonate [cytosol] + H+ [cytosol] + phosphate [cytosol]

56. butyrate diffusion extracellular to periplasm
   Butyrate [extracellular space] ⇌ Butyrate [periplasm]

57. Butyrate Transport via Proton Symport, Reversible, periplasmatic
   Butyrate [periplasm] + H+ [periplasm] ⇌ Butyrate [cytosol] + H+ [cytosol]

58. Benzamide transport via proton symport, periplasm
   Benzamide [periplasm] + H+ [periplasm] ⇌ Benzamide [cytosol] + H+ [cytosol]

59. beta-glucuronidase reaction product export Benzoate, periplasmatic
   benzoate [cytosol] → benzoate [periplasm]

60. benzoate diffusion extracellular to periplasm
   benzoate [extracellular space] ⇌ benzoate [periplasm]

61. calcium(2+) diffusion extracellular to periplasm, EC 3.6.3.8
   calcium(2+) [extracellular space] ⇌ calcium(2+) [periplasm]

62. Calcium transport via proton antiport, irreversible, periplasmatic
   calcium(2+) [periplasm] + H+ [cytosol] → calcium(2+) [cytosol] + H+ [periplasm]

63. Cob(I)alamin diffusion extracellular to periplasm
   Cob(I)alamin [extracellular space] ⇌ Cob(I)alamin [periplasm]

64. Cob(1)alamin transport via ABC system, periplasmatic, EC 3.6.3.33
   ATP [cytosol] + Cob(I)alamin [periplasm] + H2O [cytosol] → ADP [cytosol] + Cob(I)alamin [cytosol] + H+ [cytosol] + phosphate [cytosol]

65. Cob(II)alamin diffusion extracellular to periplasm
   Cob(II)alamin [extracellular space] ⇌ Cob(II)alamin [periplasm]

66. Cob(II)alamin transport via ABC system, periplasmatic
   ATP [cytosol] + Cob(II)alamin [periplasm] + H2O [cytosol] → ADP [cytosol] + Cob(II)alamin [cytosol] + H+ [cytosol] + phosphate [cytosol]

67. cadmium transport out via ABC system, periplasmatic
   ATP [cytosol] + Cadmium [cytosol] + H2O [cytosol] → ADP [cytosol] + Cadmium [periplasm] + H+ [cytosol] + phosphate [cytosol]

68. Cadmium diffusion extracellular to periplasm
   Cadmium [extracellular space] ⇌ Cadmium [periplasm]

69. L-cysteinylglycine diffusion extracellular to periplasm
   L-cysteinylglycine [extracellular space] ⇌ L-cysteinylglycine [periplasm]

70. L-cysteinylglycine transport via ABC system, periplasmatic
   ATP [cytosol] + L-cysteinylglycine [periplasm] + H2O [cytosol] → ADP [cytosol] + L-cysteinylglycine [cytosol] + H+ [cytosol] + phosphate [cytosol]

71. Choline diffusion extracellular to periplasm
   Choline [extracellular space] ⇌ Choline [periplasm]

72. choline transport via proton symport, reversible, periplasmatic
   Choline [periplasm] + H+ [periplasm] ⇌ Choline [cytosol] + H+ [cytosol]

73. Citrate diffusion extracellular to periplasm
   Citrate [extracellular space] ⇌ Citrate [periplasm]

74. citrate transport in via proton symport, periplasmatic
   Citrate [periplasm] + H+ [periplasm] → Citrate [cytosol] + H+ [cytosol]

75. iron (III) dicitrate transport via ABC system, periplasmatic
   ATP [cytosol] + 2 Citrate [periplasm] + Fe3+ [periplasm] + H2O [cytosol] → ADP [cytosol] + 2 Citrate [cytosol] + Fe3+ [cytosol] + H+ [cytosol] + phosphate [cytosol]

76. Chloride diffusion extracellular to periplasm
   Chloride [extracellular space] ⇌ Chloride [periplasm]

77. Major Facilitator(MFS) TCDB:2.A.1.14.6, periplasmatic
   Chloride [periplasm] ⇌ Chloride [cytosol]

78. carbon dioxide diffusion extracellular to periplasm
   CO2 [extracellular space] ⇌ CO2 [periplasm]

79. CO2 Transporter via Diffusion, periplasmatic
   CO2 [periplasm] ⇌ CO2 [cytosol]

80. Co2+ diffusion extracellular to periplasm
   Co2+ [extracellular space] ⇌ Co2+ [periplasm]

81. cobalt transport in/out via permease (no H+), periplasmatic
   Co2+ [cytosol] ⇌ Co2+ [periplasm]

82. chromate transport out via proton antiport, periplasmatic
   chromate [cytosol] + H+ [periplasm] ⇌ chromate [periplasm] + H+ [cytosol]

83. chromate diffusion extracellular to periplasm
   chromate [extracellular space] ⇌ chromate [periplasm]

84. cytosine diffusion extracellular to periplasm
   cytosine [extracellular space] ⇌ cytosine [periplasm]

85. cytosine transport in via proton symport, periplasmatic
   cytosine [periplasm] + H+ [periplasm] → cytosine [cytosol] + H+ [cytosol]

86. Cu2+ diffusion extracellular to periplasm
   Cu2+ [extracellular space] ⇌ Cu2+ [periplasm]

87. Copper transport via ABC system, periplasmatic
   ATP [cytosol] + Cu2+ [periplasm] + H2O [cytosol] → ADP [cytosol] + Cu2+ [cytosol] + H+ [cytosol] + phosphate [cytosol]

88. Copper export via ATPase, periplasmatic
   ATP [cytosol] + Cu2+ [cytosol] + H2O [cytosol] → ADP [cytosol] + Cu2+ [periplasm] + H+ [cytosol] + phosphate [cytosol]

89. Cyanate diffusion extracellular to periplasm
   Cyanate [extracellular space] ⇌ Cyanate [periplasm]

90. Cyanate transport via proton symport, periplasmatic
   Cyanate [periplasm] + H+ [periplasm] → Cyanate [cytosol] + H+ [cytosol]

91. L-cysteine diffusion extracellular to periplasm
   L-cysteine [extracellular space] ⇌ L-cysteine [periplasm]

92. L-cysteine reversible transport via proton symport, periplasmatic
   L-cysteine [periplasm] + H+ [periplasm] ⇌ L-cysteine [cytosol] + H+ [cytosol]

93. 2,3-dihydroxicinnamic acid diffusion extracellular to periplasm
   2,3-dihydroxicinnamic acid [extracellular space] ⇌ 2,3-dihydroxicinnamic acid [periplasm]

94. 2,3-dihydroxicinnamic acid transport in via proton symport reversible, periplasmatic
   2,3-dihydroxicinnamic acid [periplasm] + H+ [periplasm] ⇌ 2,3-dihydroxicinnamic acid [cytosol] + H+ [cytosol]

95. 3-(2,3-Dihydroxyphenyl)propanoate diffusion extracellular to periplasm
   3-(2,3-Dihydroxyphenyl)propanoate [extracellular space] ⇌ 3-(2,3-Dihydroxyphenyl)propanoate [periplasm]

96. 3-(2,3-Dihydroxyphenyl)propanoate transport in via proton symport reversible, periplasmatic
   3-(2,3-Dihydroxyphenyl)propanoate [periplasm] + H+ [periplasm] ⇌ 3-(2,3-Dihydroxyphenyl)propanoate [cytosol] + H+ [cytosol]

97. Dopamine transport out via proton symport, periplasmatic
   Dopamine [cytosol] + H+ [cytosol] → Dopamine [periplasm] + H+ [periplasm]

98. Dopamine diffusion extracellular to periplasm
   Dopamine [extracellular space] ⇌ Dopamine [periplasm]

99. ethanesulfonate diffusion extracellular to periplasm
   ethanesulfonate [extracellular space] ⇌ ethanesulfonate [periplasm]

100. ethanesulfonate transport via ABC system, periplasmatic
   ATP [cytosol] + ethanesulfonate [periplasm] + H2O [cytosol] → ADP [cytosol] + ethanesulfonate [cytosol] + H+ [cytosol] + phosphate [cytosol]

101. Fe3+ diffusion extracellular to periplasm
   Fe3+ [extracellular space] ⇌ Fe3+ [periplasm]

102. iron (III) transport via ABC system, periplasmatic, EC 3.6.3.30
   ATP [cytosol] + Fe3+ [periplasm] + H2O [cytosol] → ADP [cytosol] + Fe3+ [cytosol] + H+ [cytosol] + phosphate [cytosol]

103. Ferrichrome diffusion extracellular to periplasm
   Ferrichrome [extracellular space] ⇌ Ferrichrome [periplasm]

104. Ferrichrome transport via ABC module, periplasmatic, EC 3.6.3.34
   ATP [cytosol] + Ferrichrome [periplasm] + H2O [cytosol] → ADP [cytosol] + Ferrichrome [cytosol] + H+ [cytosol] + phosphate [cytosol]

105. Folate diffusion extracellular to periplasm
   Folate [extracellular space] ⇌ Folate [periplasm]

106. FOLt, periplasmatic
   Folate [periplasm] + H+ [periplasm] ⇌ Folate [cytosol] + H+ [cytosol]

107. Formate diffusion extracellular to periplasm
   Formate [extracellular space] ⇌ Formate [periplasm]

108. formate transport via diffusion, periplasmatic
   Formate [periplasm] ⇌ Formate [cytosol]

109. D-Fructose diffusion extracellular to periplasm
   D-Fructose [extracellular space] ⇌ D-Fructose [periplasm]

110. D-fructose transport via PEP:Pyr PTS, periplasmatic
   D-Fructose [periplasm] + Phosphoenolpyruvate [cytosol] → D-Fructose 1-phosphate [cytosol] + Pyruvate [cytosol]

111. Fumarate diffusion extracellular to periplasm
   Fumarate [extracellular space] ⇌ Fumarate [periplasm]

112. fumarate irreversible transport via symport, periplasmatic
   Fumarate [periplasm] + H+ [periplasm] → Fumarate [cytosol] + H+ [cytosol]

113. galactitol diffusion extracellular to periplasm
   galactitol [extracellular space] ⇌ galactitol [periplasm]

114. Galactitol transport via PEP:Pyr PTS, periplasmatic
   galactitol [periplasm] + Phosphoenolpyruvate [cytosol] → Galactitol 1-phosphate [cytosol] + Pyruvate [cytosol]

115. D-Glucosamine diffusion extracellular to periplasm
   D-Glucosamine [extracellular space] ⇌ D-Glucosamine [periplasm]

116. D-glucosamine transport via PEP:Pyr PTS, periplasmatic
   D-Glucosamine [periplasm] + Phosphoenolpyruvate [cytosol] → D-Glucosamine 6-phosphate [cytosol] + Pyruvate [cytosol]

117. glycolaldehyde diffusion extracellular to periplasm
   glycolaldehyde [extracellular space] ⇌ glycolaldehyde [periplasm]

118. D-glucose diffusion extracellular to periplasm
   D-glucose [extracellular space] ⇌ D-glucose [periplasm]

119. D-glucose transport via PEP:Pyr PTS, periplasmatic
   D-glucose [periplasm] + Phosphoenolpyruvate [cytosol] → D-Glucose 6-phosphate [cytosol] + Pyruvate [cytosol]

120. L-glutamine diffusion extracellular to periplasm
   L-glutamine [extracellular space] ⇌ L-glutamine [periplasm]

121. L-glutamine transport via ABC system, periplasmatic, EC 3.6.3.21
   ATP [cytosol] + L-glutamine [periplasm] + H2O [cytosol] → ADP [cytosol] + L-glutamine [cytosol] + H+ [cytosol] + phosphate [cytosol]

122. L-glutamate diffusion extracellular to periplasm
   L-glutamate [extracellular space] ⇌ L-glutamate [periplasm]

123. L-glutamate transport via ABC system, periplasmatic, EC 3.6.3.21
   ATP [cytosol] + L-glutamate [periplasm] + H2O [cytosol] → ADP [cytosol] + L-glutamate [cytosol] + H+ [cytosol] + phosphate [cytosol]

124. L-glutamate transport via proton symport, reversible, periplasmatic
   L-glutamate [periplasm] + H+ [periplasm] ⇌ L-glutamate [cytosol] + H+ [cytosol]

125. Major Facilitator (Mfs) Tcdb:2.A.18.6.3, periplasmatic
   L-glutamate [periplasm] + Sodium [periplasm] → L-glutamate [cytosol] + Sodium [cytosol]

126. Glycyl-L-asparagine diffusion extracellular to periplasm
   Glycyl-L-asparagine [extracellular space] ⇌ Glycyl-L-asparagine [periplasm]

127. Glycyl-L-asparagine transport via ABC system, periplasmatic
   ATP [cytosol] + Glycyl-L-asparagine [periplasm] + H2O [cytosol] → ADP [cytosol] + Glycyl-L-asparagine [cytosol] + H+ [cytosol] + phosphate [cytosol]

128. Glycyl-L-aspartate diffusion extracellular to periplasm
   Glycyl-L-aspartate [extracellular space] ⇌ Glycyl-L-aspartate [periplasm]

129. Glycyl-L-aspartate transport via ABC system, periplasmatic
   ATP [cytosol] + Glycyl-L-aspartate [periplasm] + H2O [cytosol] → ADP [cytosol] + Glycyl-L-aspartate [cytosol] + H+ [cytosol] + phosphate [cytosol]

130. glycine betaine diffusion extracellular to periplasm
   glycine betaine [extracellular space] ⇌ glycine betaine [periplasm]

131. Glycine betaine transport via ABC system, periplasmatic
   ATP [cytosol] + glycine betaine [periplasm] + H2O [cytosol] → ADP [cytosol] + glycine betaine [cytosol] + H+ [cytosol] + phosphate [cytosol]

132. Glycerol 3-phosphate diffusion extracellular to periplasm
   Glycerol 3-phosphate [extracellular space] ⇌ Glycerol 3-phosphate [periplasm]

133. sn-Glycerol 3-phosphate transport via ABC system, periplasmatic, EC 3.6.3.20
   ATP [cytosol] + Glycerol 3-phosphate [periplasm] + H2O [cytosol] → ADP [cytosol] + Glycerol 3-phosphate [cytosol] + H+ [cytosol] + phosphate [cytosol]

134. Gly-Cys diffusion extracellular to periplasm
   Gly-Cys [extracellular space] ⇌ Gly-Cys [periplasm]

135. Gly-Cys ABC transporter, periplasmatic
   ATP [cytosol] + Gly-Cys [periplasm] + H2O [cytosol] → ADP [cytosol] + Gly-Cys [cytosol] + H+ [cytosol] + phosphate [cytosol]

136. Glycyl-L-glutamine diffusion extracellular to periplasm
   Glycyl-L-glutamine [extracellular space] ⇌ Glycyl-L-glutamine [periplasm]

137. Glycyl-L-glutamine transport via ABC system, periplasmatic
   ATP [cytosol] + Glycyl-L-glutamine [periplasm] + H2O [cytosol] → ADP [cytosol] + Glycyl-L-glutamine [cytosol] + H+ [cytosol] + phosphate [cytosol]

138. Glycyl-L-glutamate diffusion extracellular to periplasm
   Glycyl-L-glutamate [extracellular space] ⇌ Glycyl-L-glutamate [periplasm]

139. Glycyl-L-glutamate transport via ABC system, periplasmatic
   ATP [cytosol] + Glycyl-L-glutamate [periplasm] + H2O [cytosol] → ADP [cytosol] + Glycyl-L-glutamate [cytosol] + H+ [cytosol] + phosphate [cytosol]

140. Glycylleucine diffusion extracellular to periplasm
   Glycylleucine [extracellular space] ⇌ Glycylleucine [periplasm]

141. Transport of Glycylleucine by the Apical Pept1 Amino Acid Transporters, periplasmatic
   Glycylleucine [periplasm] + H+ [periplasm] → Glycylleucine [cytosol] + H+ [cytosol]

142. Glycyl-L-methionine diffusion extracellular to periplasm
   Glycyl-L-methionine [extracellular space] ⇌ Glycyl-L-methionine [periplasm]

143. Glycyl-L-methionine transport via ABC system, periplasmatic
   ATP [cytosol] + Glycyl-L-methionine [periplasm] + H2O [cytosol] → ADP [cytosol] + Glycyl-L-methionine [cytosol] + H+ [cytosol] + phosphate [cytosol]

144. Glycylphenylalanine diffusion extracellular to periplasm
   Glycylphenylalanine [extracellular space] ⇌ Glycylphenylalanine [periplasm]

145. Glycyl-L-phenylalanine transport via ABC system, periplasmatic
   ATP [cytosol] + Glycylphenylalanine [periplasm] + H2O [cytosol] → ADP [cytosol] + Glycylphenylalanine [cytosol] + H+ [cytosol] + phosphate [cytosol]

146. Glycylproline diffusion extracellular to periplasm
   Glycylproline [extracellular space] ⇌ Glycylproline [periplasm]

147. Glycyl-L-proline transport via ABC system, periplasmatic
   ATP [cytosol] + Glycylproline [periplasm] + H2O [cytosol] → ADP [cytosol] + Glycylproline [cytosol] + H+ [cytosol] + phosphate [cytosol]

148. Glycyl-L-tyrosine diffusion extracellular to periplasm
   Glycyl-L-tyrosine [extracellular space] ⇌ Glycyl-L-tyrosine [periplasm]

149. Glycyl-L-tyrosine transport via ABC system, periplasmatic
   ATP [cytosol] + Glycyl-L-tyrosine [periplasm] + H2O [cytosol] → ADP [cytosol] + Glycyl-L-tyrosine [cytosol] + H+ [cytosol] + phosphate [cytosol]

150. Glycine diffusion extracellular to periplasm
   Glycine [extracellular space] ⇌ Glycine [periplasm]

151. Glycine Reversible Transport via Proton Symport, periplasmatic
   Glycine [periplasm] + H+ [periplasm] ⇌ Glycine [cytosol] + H+ [cytosol]

152. Guanine diffusion extracellular to periplasm
   Guanine [extracellular space] ⇌ Guanine [periplasm]

153. guanine transport in via proton symport, periplasmatic
   Guanine [periplasm] + H+ [periplasm] → Guanine [cytosol] + H+ [cytosol]

154. Water diffusion extracellular to periplasm
   H2O [extracellular space] ⇌ H2O [periplasm]

Subsystem: Transport, periplasmatic